Organism: Flagellimonas hymeniacidonis. Proteins placed by automatic annotation (unreviewed entries).

Sub-pathway: L-tryptophan from chorismate
Step 2 of 5: anthranilate phosphoribosyltransferase (EC 2.4.2.18). Genes: trpD (FVB32_00205, A0A5C8V4V0)
  N-(5-phospho-beta-D-ribosyl)anthranilate + diphosphate = 5-phospho-alpha-D-ribose 1-diphosphate + anthranilate [RHEA:11768]
Step 3 of 5: phosphoribosylanthranilate isomerase (EC 5.3.1.24). Genes: trpF (FVB32_00215, A0A5C8V3U7)
  N-(5-phospho-beta-D-ribosyl)anthranilate = 1-(2-carboxyphenylamino)-1-deoxy-D-ribulose 5-phosphate [RHEA:21540]
Step 4 of 5: indole-3-glycerol-phosphate synthase (EC 4.1.1.48). Genes: trpC (FVB32_00210, A0A5C8V5W2)
  1-(2-carboxyphenylamino)-1-deoxy-D-ribulose 5-phosphate + H(+) = (1S,2R)-1-C-(indol-3-yl)glycerol 3-phosphate + CO2 + H2O [RHEA:23476]
Step 5 of 5: tryptophan synthase (EC 4.2.1.20). Genes: trpB (FVB32_00220, A0A5C8V4F6), trpA (FVB32_00225, A0A5C8V5U3)
  (1S,2R)-1-C-(indol-3-yl)glycerol 3-phosphate + L-serine = D-glyceraldehyde 3-phosphate + L-tryptophan + H2O [RHEA:10532]

Pathway: L-tryptophan biosynthesis (amino-acid biosynthesis) in Flagellimonas hymeniacidonis.
